Organism: Gemmatimonas groenlandica. Proteins placed by automatic annotation (unreviewed entries).

Sub-pathway: (S)-lactate from pyruvate
Step 1 of 1: L-lactate dehydrogenase (EC 1.1.1.27). Genes: HKW67_09690 (A0A6M4IQT7)
  (S)-lactate + NAD(+) = pyruvate + NADH + H(+) [RHEA:23444]

Pathway: pyruvate fermentation to lactate (fermentation) in Gemmatimonas groenlandica.
